A KEGG organism pathway
Organism: Deferribacter desulfuricans (Prokaryotes > Bacteria > Deferribacterota > Deferribacter)
The steps and any description are KEGG's general ones. This genome's genes are matched to them by orthology.

[Reactions]
- UDP-alpha-D-galactose <=> UDP-glucose. UDP-glucose <=> UDP-alpha-D-galactose (R00291, EC 5.1.3.2). Catalysed by UDP-glucose 4-epimerase: DEFDS_1911.
- D-Tagatose 6-phosphate <=> D-Tagatose 1,6-bisphosphate. D-Tagatose 6-phosphate + ATP <=> D-Tagatose 1,6-bisphosphate + ADP (R03236, EC 2.7.1.11). Catalysed by 6-phosphofructokinase 1: DEFDS_0940.
- D-Tagatose 6-phosphate <=> D-Tagatose 1,6-bisphosphate. CTP + D-Tagatose 6-phosphate <=> CDP + D-Tagatose 1,6-bisphosphate (R03237, EC 2.7.1.11). Catalysed by 6-phosphofructokinase 1: DEFDS_0940.
- D-Tagatose 6-phosphate <=> D-Tagatose 1,6-bisphosphate. UTP + D-Tagatose 6-phosphate <=> UDP + D-Tagatose 1,6-bisphosphate (R03238, EC 2.7.1.11). Catalysed by 6-phosphofructokinase 1: DEFDS_0940.
- D-Tagatose 6-phosphate <=> D-Tagatose 1,6-bisphosphate. ITP + D-Tagatose 6-phosphate <=> IDP + D-Tagatose 1,6-bisphosphate (R03239, EC 2.7.1.11). Catalysed by 6-phosphofructokinase 1: DEFDS_0940.
- alpha-D-Glucose <=> alpha-D-Glucose 6-phosphate. ATP + alpha-D-Glucose <=> ADP + alpha-D-Glucose 6-phosphate (R01786, EC 2.7.1.2). Catalysed by glucokinase: glcK (DEFDS_1337).
- D-Glucose 1-phosphate <=> UDP-glucose. UTP + D-Glucose 1-phosphate <=> Diphosphate + UDP-glucose (R00289, EC 2.7.7.9). Catalysed by UTP--glucose-1-phosphate uridylyltransferase: DEFDS_1708.
- D-Glucose 1-phosphate <=> alpha-D-Glucose 6-phosphate (R00959, EC 5.4.2.2). Catalysed by phosphomannomutase / phosphoglucomutase: DEFDS_0735.

The pathway described above: Galactose metabolism - Deferribacter desulfuricans
KEGG pathway ddf00052
Class: Metabolism > Carbohydrate metabolism
